# Biosynthesis of unsaturated fatty acids - Pocillopora damicornis (lace coral)
KEGG pathway pdam01040
Organism: Pocillopora damicornis (lace coral) (Eukaryotes > Animals > other Eumetazoa > Cnidarians)
Derived from the reference map by orthology, which does not show that the pathway is active here.
Class: Metabolism > Lipid metabolism

beta-Oxidation, peroxisome, VLCFA (module M00861, complete in this genome):
(1) (6Z,9Z,12Z,15Z,18Z,21Z)-Tetracosahexaenoyl-CoA => (2E,6Z,9Z,12Z,15Z,18Z,21Z)-Tetracosaheptaenoyl-CoA. (6Z,9Z,12Z,15Z,18Z,21Z)-Tetracosahexaenoyl-CoA + Oxygen <=> (2E,6Z,9Z,12Z,15Z,18Z,21Z)-Tetracosaheptaenoyl-CoA + Hydrogen peroxide (R07934, EC 1.3.3.6). Catalysed by acyl-CoA oxidase: 113684416, 113682342, 113676114, 113673079, 113682820.
(2) (2E,6Z,9Z,12Z,15Z,18Z,21Z)-Tetracosaheptaenoyl-CoA => (3R,6Z,9Z,12Z,15Z,18Z,21Z)-3-Hydroxytetracosahexaenoyl-CoA. (3R,6Z,9Z,12Z,15Z,18Z,21Z)-3-Hydroxytetracosahexaenoyl-CoA <=> (2E,6Z,9Z,12Z,15Z,18Z,21Z)-Tetracosaheptaenoyl-CoA + H2O (R07935, EC 4.2.1.119). Catalysed by (3R)-3-hydroxyacyl-CoA dehydrogenase / 3a,7a,12a-trihydroxy-5b-cholest-24-enoyl-CoA hydratase / enoyl-CoA hydratase 2: 113684402.
(3) (3R,6Z,9Z,12Z,15Z,18Z,21Z)-3-Hydroxytetracosahexaenoyl-CoA => (6Z,9Z,12Z,15Z,18Z,21Z)-3-Oxotetracosahexaenoyl-CoA. (3R,6Z,9Z,12Z,15Z,18Z,21Z)-3-Hydroxytetracosahexaenoyl-CoA + NAD+ <=> (6Z,9Z,12Z,15Z,18Z,21Z)-3-Oxotetracosahexaenoyl-CoA + NADH + H+ (R07936, EC 1.1.1.-). Catalysed by (3R)-3-hydroxyacyl-CoA dehydrogenase / 3a,7a,12a-trihydroxy-5b-cholest-24-enoyl-CoA hydratase / enoyl-CoA hydratase 2: 113684402.
(4) (6Z,9Z,12Z,15Z,18Z,21Z)-3-Oxotetracosahexaenoyl-CoA => (4Z,7Z,10Z,13Z,16Z,19Z)-Docosahexaenoyl-CoA. (4Z,7Z,10Z,13Z,16Z,19Z)-Docosahexaenoyl-CoA + Acetyl-CoA <=> CoA + (6Z,9Z,12Z,15Z,18Z,21Z)-3-Oxotetracosahexaenoyl-CoA (R07937, EC 2.3.1.176). Catalysed by sterol carrier protein 2: 113669310, 113669526.
(5) New starting compound: (6Z,9Z,12Z,15Z,18Z)-Tetracosapentaenoyl-CoA => (2E,6Z,9Z,12Z,15Z,18Z)-Tetracosahexaenoyl-CoA. (6Z,9Z,12Z,15Z,18Z)-Tetracosapentaenoyl-CoA + Oxygen <=> (2E,6Z,9Z,12Z,15Z,18Z)-Tetracosahexaenoyl-CoA + Hydrogen peroxide (R07950, EC 1.3.3.6). Catalysed by acyl-CoA oxidase: 113684416, 113682342, 113676114, 113673079, 113682820.
(6) (2E,6Z,9Z,12Z,15Z,18Z)-Tetracosahexaenoyl-CoA => (3R,6Z,9Z,12Z,15Z,18Z)-3-Hydroxytetracosapentaenoyl-CoA. (3R,6Z,9Z,12Z,15Z,18Z)-3-Hydroxytetracosapentaenoyl-CoA <=> (2E,6Z,9Z,12Z,15Z,18Z)-Tetracosahexaenoyl-CoA + H2O (R07951, EC 4.2.1.119). Catalysed by (3R)-3-hydroxyacyl-CoA dehydrogenase / 3a,7a,12a-trihydroxy-5b-cholest-24-enoyl-CoA hydratase / enoyl-CoA hydratase 2: 113684402.
(7) (3R,6Z,9Z,12Z,15Z,18Z)-3-Hydroxytetracosapentaenoyl-CoA => (6Z,9Z,12Z,15Z,18Z)-3-Oxotetracosapentaenoyl-CoA. (3R,6Z,9Z,12Z,15Z,18Z)-3-Hydroxytetracosapentaenoyl-CoA + NAD+ <=> (6Z,9Z,12Z,15Z,18Z)-3-Oxotetracosapentaenoyl-CoA + NADH + H+ (R07952, EC 1.1.1.-). Catalysed by (3R)-3-hydroxyacyl-CoA dehydrogenase / 3a,7a,12a-trihydroxy-5b-cholest-24-enoyl-CoA hydratase / enoyl-CoA hydratase 2: 113684402.
(8) (6Z,9Z,12Z,15Z,18Z)-3-Oxotetracosapentaenoyl-CoA => (4Z,7Z,10Z,13Z,16Z)-Docosapentaenoyl-CoA. (4Z,7Z,10Z,13Z,16Z)-Docosapentaenoyl-CoA + Acetyl-CoA <=> CoA + (6Z,9Z,12Z,15Z,18Z)-3-Oxotetracosapentaenoyl-CoA (R07953, EC 2.3.1.176). Catalysed by sterol carrier protein 2: 113669310, 113669526.

Further reactions:
* (4Z,7Z,10Z,13Z,16Z,19Z)-Docosahexaenoyl-CoA => (4Z,7Z,10Z,13Z,16Z,19Z)-Docosahexaenoic acid. (4Z,7Z,10Z,13Z,16Z,19Z)-Docosahexaenoyl-CoA + H2O <=> CoA + (4Z,7Z,10Z,13Z,16Z,19Z)-Docosahexaenoic acid (R08180, EC 3.1.2.2). Catalysed by acyl-coenzyme A thioesterase 1/2/4: 113665009.
* Palmitoyl-CoA => Hexadecanoic acid. Palmitoyl-CoA + H2O <=> CoA + Hexadecanoic acid (R01274, EC 3.1.2.2). Catalysed by acyl-coenzyme A thioesterase 1/2/4: 113665009; acyl-coenzyme A thioesterase 7: 113679915.
* 3-Oxostearoyl-CoA + NADPH + H+ => NADP+ + 3-Hydroxyoctadecanoyl-CoA. 3-Oxostearoyl-CoA + NADPH + H+ <=> 3-Hydroxyoctadecanoyl-CoA + NADP+ (R07759, EC 1.1.1.330). Catalysed by 17beta-estradiol 17-dehydrogenase / very-long-chain 3-oxoacyl-CoA reductase: 113668436, 113668435.
* 3-Hydroxyoctadecanoyl-CoA => (2E)-Octadecenoyl-CoA. 3-Hydroxyoctadecanoyl-CoA <=> (2E)-Octadecenoyl-CoA + H2O (R07760, EC 4.2.1.134). Catalysed by very-long-chain (3R)-3-hydroxyacyl-CoA dehydratase: 113672916, 113675156.
* NADPH + H+ + (2E)-Octadecenoyl-CoA => Stearoyl-CoA. (2E)-Octadecenoyl-CoA + NADPH + H+ <=> Stearoyl-CoA + NADP+ (R07761, EC 1.3.1.93). Catalysed by very-long-chain enoyl-CoA reductase: 113679514.
* Stearoyl-CoA => Oleoyl-CoA. Stearoyl-CoA + 2 Ferrocytochrome b5 + Oxygen + 2 H+ <=> Oleoyl-CoA + 2 Ferricytochrome b5 + 2 H2O (R02222, EC 1.14.19.1). Catalysed by stearoyl-CoA desaturase (Delta-9 desaturase): 113671111, 113671127.
* Oleoyl-CoA => (9Z)-Octadecenoic acid. Oleoyl-CoA + H2O <=> CoA + (9Z)-Octadecenoic acid (R08176, EC 3.1.2.2). Catalysed by acyl-coenzyme A thioesterase 1/2/4: 113665009; acyl-coenzyme A thioesterase 7: 113679915.
* Links Oleoyl-CoA and Linoleoyl-CoA. Oleoyl-CoA + 2 Ferrocytochrome b5 + Oxygen + 2 H+ <=> Linoleoyl-CoA + 2 Ferricytochrome b5 + 2 H2O (R11043, EC 1.14.19.6). Catalysed by omega-6 fatty acid desaturase / acyl-lipid omega-6 desaturase (Delta-12 desaturase): 113667909, 113682750.
* gamma-Linolenoyl-CoA => (6Z,9Z,12Z)-Octadecatrienoic acid. gamma-Linolenoyl-CoA + H2O <=> CoA + (6Z,9Z,12Z)-Octadecatrienoic acid (R08181, EC 3.1.2.2). Catalysed by acyl-coenzyme A thioesterase 1/2/4: 113665009; acyl-coenzyme A thioesterase 7: 113679915.
* Linoleoyl-CoA => Linoleate. Linoleoyl-CoA + H2O <=> CoA + Linoleate (R08177, EC 3.1.2.2). Catalysed by acyl-coenzyme A thioesterase 1/2/4: 113665009; acyl-coenzyme A thioesterase 7: 113679915.
* (9Z,12Z,15Z)-Octadecatrienoyl-CoA => (9Z,12Z,15Z)-Octadecatrienoic acid. (9Z,12Z,15Z)-Octadecatrienoyl-CoA + H2O <=> CoA + (9Z,12Z,15Z)-Octadecatrienoic acid (R08178, EC 3.1.2.2). Catalysed by acyl-coenzyme A thioesterase 1/2/4: 113665009; acyl-coenzyme A thioesterase 7: 113679915.
* Stearoyl-CoA => Octadecanoic acid. Stearoyl-CoA + H2O <=> CoA + Octadecanoic acid (R08174, EC 3.1.2.2). Catalysed by acyl-coenzyme A thioesterase 1/2/4: 113665009; acyl-coenzyme A thioesterase 7: 113679915.
* Eicosanoyl-CoA => Icosanoic acid. Eicosanoyl-CoA + H2O <=> CoA + Icosanoic acid (R08175, EC 3.1.2.2). Catalysed by acyl-coenzyme A thioesterase 1/2/4: 113665009.
* (5Z,8Z,11Z,14Z,17Z)-Icosapentaenoyl-CoA => (5Z,8Z,11Z,14Z,17Z)-Icosapentaenoic acid. (5Z,8Z,11Z,14Z,17Z)-Icosapentaenoyl-CoA + H2O <=> CoA + (5Z,8Z,11Z,14Z,17Z)-Icosapentaenoic acid (R08179, EC 3.1.2.2). Catalysed by acyl-coenzyme A thioesterase 1/2/4: 113665009.
* 8,11,14-Eicosatrienoyl-CoA => Dihomo-gamma-linolenate. 8,11,14-Eicosatrienoyl-CoA + H2O <=> CoA + Dihomo-gamma-linolenate (R08182, EC 3.1.2.2). Catalysed by acyl-coenzyme A thioesterase 1/2/4: 113665009.
* Arachidonyl-CoA => Arachidonate. Arachidonyl-CoA + H2O <=> CoA + Arachidonate (R08183, EC 3.1.2.2). Catalysed by acyl-coenzyme A thioesterase 1/2/4: 113665009.
* Palmitoyl-CoA => Palmitoleoyl-CoA. Palmitoyl-CoA + 2 Ferrocytochrome b5 + Oxygen + 2 H+ <=> Palmitoleoyl-CoA + 2 Ferricytochrome b5 + 2 H2O (R12173, EC 1.14.19.1). Catalysed by stearoyl-CoA desaturase (Delta-9 desaturase): 113671111, 113671127.

Other genes on the map:
* 113684907: elongation of very long chain fatty acids protein 4-like [K10249; EC 2.3.1.199]
* 113684908: elongation of very long chain fatty acids protein 4-like isoform X1 [K10249; EC 2.3.1.199]
* 113669438: elongation of very long chain fatty acids protein 5-like [K10244; EC 2.3.1.199]
* 113669422: elongation of very long chain fatty acids protein 5-like [K10244; EC 2.3.1.199]
* 113666427: bile acid-CoA:amino acid N-acyltransferase-like [K00659; EC 2.3.1.65, 3.1.2.27, 3.1.2.2]
* 113665467: bile acid-CoA:amino acid N-acyltransferase-like [K00659; EC 2.3.1.65, 3.1.2.27, 3.1.2.2]
* 113665012: acyl-coenzyme A amino acid N-acyltransferase 2-like isoform X1 [K00659; EC 2.3.1.65, 3.1.2.27, 3.1.2.2]

Modules complete in this genome:
* Fatty acid elongation in endoplasmic reticulum (M00415)
* beta-Oxidation, peroxisome, VLCFA (M00861)
